# Vesicle trafficking > post-Golgi trafficking > vacuolar protein sorting > storage vacuole sorting receptor (RMR)

Organism: Musa acuminata
Source: MapMan bin assignment (PLAZA 5.0)

Genes assigned to this bin (4):
Ma04_g15930 Ma05_g11000 Ma07_g03080 Ma08_g32730

Identifier: 22.3.3.2
Parent bin: Vesicle trafficking > post-Golgi trafficking > vacuolar protein sorting
